Tricarboxylic acid cycle in Dictyobacter kobayashii

Class: Carbohydrate metabolism. Proteins placed by automatic annotation (unreviewed entries).

Sub-pathway: isocitrate from oxaloacetate
Step 1 of 2: citrate synthase (unknown stereospecificity) (EC 2.3.3.16); citrate (Si)-synthase (EC 2.3.3.1). Genes: citA (KDK_20850, A0A402AGS3), KDK_35930 (A0A402AL15)
  oxaloacetate + acetyl-CoA + H2O = citrate + CoA + H(+) [RHEA:16845]
Step 2 of 2: aconitate hydratase (EC 4.2.1.3). Genes: acoA (KDK_36760, A0A402AL73)
  citrate = D-threo-isocitrate [RHEA:10336]

Sub-pathway: succinate from succinyl-CoA (ligase route)
Step 1 of 1: succinate--CoA ligase (ADP-forming) (EC 6.2.1.5); succinate--CoA ligase (GDP-forming) (EC 6.2.1.4). Genes: sucD (KDK_07190, A0A402ACT8)
  succinate + ATP + CoA = succinyl-CoA + ADP + phosphate [RHEA:17661]
  GTP + succinate + CoA = succinyl-CoA + GDP + phosphate [RHEA:22120]

Sub-pathway: fumarate from succinate (eukaryal route)
Step 1 of 1: succinate dehydrogenase (EC 1.3.5.1). Genes: KDK_28290 (A0A402AIW5)
  a quinone + succinate = fumarate + a quinol [RHEA:40523]

Sub-pathway: (S)-malate from fumarate
Step 1 of 1: fumarate hydratase (EC 4.2.1.2). Genes: fumC_1 (KDK_26880, A0A402AIC6), fumC_2 (KDK_46390, A0A402AP84)
  (S)-malate = fumarate + H2O [RHEA:12460]
